Organism: Streptomyces adustus. Proteins placed by automatic annotation (unreviewed entries).

Sub-pathway: glycine from L-serine
Step 1 of 1: glycine hydroxymethyltransferase (EC 2.1.2.1). Genes: glyA (FNH09_28770, A0A5N8VIT0), glyA (FNH09_32900, A0A5N8VP79), glyA (FNH09_33735, A0A5N8VQB7)
  (6R)-5,10-methylene-5,6,7,8-tetrahydrofolate + glycine + H2O = (6S)-5,6,7,8-tetrahydrofolate + L-serine [RHEA:15481]

Pathway: glycine biosynthesis (amino-acid biosynthesis) in Streptomyces adustus.
